AGORA2 Bifidobacterium longum BXY01: Methionine and cysteine metabolism
Organism: Bifidobacterium longum BXY01
16 reactions and 13 genes.

1. Methyltransferase, EC 2.1.1.-
   5 Methyltetrahydropteroyltri L glutamate + S-Adenosyl-L-homocysteine + proton <-> S-Adenosyl-L-methionine + Tetrahydropteroyltri L glutamate  (cytosol)
   Genes: Bifidobacterium_longum_BXY01__.RAST.CDS.999

2. S-adenosylhomocysteine nucleosidase reversible, EC 3.2.2.9
   S-Adenosyl-L-homocysteine + Water <-> Adenine + S-Ribosyl-L-homocysteine  (cytosol)
   Genes: Bifidobacterium_longum_BXY01__.RAST.CDS.364 and Bifidobacterium_longum_BXY01__.RAST.CDS.364

3. S-ribosylhomocysteine cleavage enzyme, EC 4.4.1.21
   S-Ribosyl-L-homocysteine -> 4,5-dihydroxy-2,3-pentanedione + L-homocysteine  (cytosol)
   Genes: Bifidobacterium_longum_BXY01__.RAST.CDS.578

4. O-Acetyl-L-homoserine acetate-lyase, EC 2.5.1.49
   O-Acetyl-L-homoserine + Reduced thioredoxin + thiosulfate(2-) <-> Acetate + proton + L-homocysteine + Sulfite + Oxidized thioredoxin  (cytosol)
   Genes: Bifidobacterium_longum_BXY01__.RAST.CDS.844 or Bifidobacterium_longum_BXY01__.RAST.CDS.1462

5. Cystathionine Beta-Synthase, EC 4.2.1.22
   L-homocysteine + L-serine -> L-cystathionine + Water  (cytosol)
   Genes: Bifidobacterium_longum_BXY01__.RAST.CDS.574

6. Cystathionine G-Lyase, EC 4.4.1.1
   L-cystathionine + Water -> 2-Oxobutanoate + L-cysteine + Ammonium  (cytosol)
   Genes: Bifidobacterium_longum_BXY01__.RAST.CDS.1472 or Bifidobacterium_longum_BXY01__.RAST.CDS.575

7. Cysteine Desulfhydrase, EC 4.4.1.1
   L-cysteine + Water -> Hydrogen sulfide + Ammonium + Pyruvate  (cytosol)
   Genes: Bifidobacterium_longum_BXY01__.RAST.CDS.1472 or Bifidobacterium_longum_BXY01__.RAST.CDS.575

8. O-acetylhomoserine (thiol)-lyase, EC 2.5.1.49
   O-Acetyl-L-homoserine + Hydrogen sulfide -> Acetate + proton + L-homocysteine  (cytosol)
   Genes: Bifidobacterium_longum_BXY01__.RAST.CDS.1462 or Bifidobacterium_longum_BXY01__.RAST.CDS.844

9. Methionine Synthase, EC 2.1.1.13
   5-Methyltetrahydrofolate + L-homocysteine -> proton + L-methionine + 5,6,7,8-Tetrahydrofolate  (cytosol)

10. Methionine Adenosyltransferase, EC 2.5.1.6
   ATP + Water + L-methionine -> S-Adenosyl-L-methionine + hydrogenphosphate + Diphosphate  (cytosol)
   Genes: Bifidobacterium_longum_BXY01__.RAST.CDS.1584

11. L-methionine-S-oxide reductase, reversible, EC 1.8.4.13, 1.8.4.14
   L-Methionine Sulfoxide + Reduced thioredoxin <-> Water + L-methionine + Oxidized thioredoxin  (cytosol)
   Genes: Bifidobacterium_longum_BXY01__.RAST.CDS.79

12. 5 methyltetrahydropteroyltriglutamate homocysteine S methyltransferase, EC 2.1.1.14
   5 Methyltetrahydropteroyltri L glutamate + L-homocysteine -> L-methionine + Tetrahydropteroyltri L glutamate  (cytosol)
   Genes: Bifidobacterium_longum_BXY01__.RAST.CDS.999

13. O-succinylhomoserine lyase (H2S), irreversible, EC 4.2.99.9
   Hydrogen sulfide + O-Succinyl-L-homoserine -> proton + L-homocysteine + Succinate  (cytosol)
   Genes: Bifidobacterium_longum_BXY01__.RAST.CDS.844 or Bifidobacterium_longum_BXY01__.RAST.CDS.1462

14. cystathionine b-lyase, EC 4.4.1.8
   L-cystathionine + Water -> L-homocysteine + Ammonium + Pyruvate  (cytosol)
   Genes: Bifidobacterium_longum_BXY01__.RAST.CDS.1933

15. homoserine O-succinyltransferase, EC 2.3.1.46
   L-homoserine + Succinyl-CoA -> Coenzyme A + O-Succinyl-L-homoserine  (cytosol)
   Genes: Bifidobacterium_longum_BXY01__.RAST.CDS.294

16. L-Serine Ammonia-Lyase Ec:4.3.1.17
   L-serine -> Ammonium + Pyruvate  (cytosol)
   Genes: Bifidobacterium_longum_BXY01__.RAST.CDS.737 and Bifidobacterium_longum_BXY01__.RAST.CDS.737